EMBL GEMs Paenibacillus donghaensis KCTC 13049: Nucleotide Metabolism
Organism: Paenibacillus donghaensis KCTC 13049
3 reactions and 3 genes.
The model file names no subsystems; reactions are grouped by the subsystem or pathway that their identifiers have in BiGG, VMH, KEGG or MetaCyc, so a group may be only a fragment of its pathway.

1. Adenylate kinase (Inorganic triphosphate), EC 2.7.4.3
   AMP + Inorganic triphosphate <-> ADP + Diphosphate  (cytosol)
   Genes: WP_087918331.1

2. CTP synthase  NH3, EC 6.3.4.2
   ATP + Ammonium + UTP -> ADP + CTP + 2 H+ + Phosphate  (cytosol)
   Genes: WP_087919054.1

3. 5-Methylcytosine aminohydrolase, EC 3.5.4.1
   H+ + H2O + 5-Methylcytosine <-> Ammonium + Thymine  (cytosol)
   Genes: WP_087919039.1